MapMan bin: Protein biosynthesis > ribosome biogenesis > large ribosomal subunit (LSU) > LSU proteome > component RPL12
Species: Coffea canephora
Database: MapMan bin assignment (PLAZA 5.0)
Identifier: 17.1.2.1.12
Parent bin: Protein biosynthesis > ribosome biogenesis > large ribosomal subunit (LSU) > LSU proteome

Genes assigned to this bin (1):
- Cc00_g12900
